Lus10039857.g targets
Linum usitatissimum, PlantRegMap

Method: promoter motif matches that lie in conserved elements or pass the FunTFBS conservation filter

Targets with a functional binding site (FunTFBS) (688):
Lus10041554.g Lus10020783.g Lus10031321.g Lus10018894.g Lus10015859.g Lus10028574.g Lus10013274.g Lus10040399.g Lus10036684.g Lus10034947.g Lus10021304.g Lus10009244.g Lus10024160.g Lus10012664.g Lus10012723.g Lus10037498.g Lus10003326.g Lus10008118.g Lus10001004.g Lus10029760.g Lus10019902.g Lus10017896.g Lus10028544.g Lus10012275.g Lus10040942.g
Lus10004091.g Lus10002787.g Lus10025059.g Lus10024508.g Lus10030243.g Lus10039537.g Lus10023889.g Lus10018412.g Lus10031104.g Lus10015161.g Lus10030879.g Lus10028972.g Lus10027281.g Lus10031995.g Lus10019038.g Lus10038886.g Lus10038206.g Lus10006351.g Lus10024958.g Lus10043237.g Lus10030809.g Lus10026103.g Lus10038235.g Lus10025279.g Lus10010157.g
Lus10037297.g Lus10019764.g Lus10041174.g Lus10018247.g Lus10018623.g Lus10040757.g Lus10040808.g Lus10035349.g Lus10004350.g Lus10023229.g Lus10039632.g Lus10014157.g Lus10004938.g Lus10032906.g Lus10020404.g Lus10032002.g Lus10000723.g Lus10012861.g Lus10034334.g Lus10035607.g Lus10018393.g Lus10018893.g Lus10038888.g Lus10005019.g Lus10025502.g
Lus10024559.g Lus10042429.g Lus10039722.g Lus10012657.g Lus10034349.g Lus10022775.g Lus10000959.g Lus10020898.g Lus10039527.g Lus10003186.g Lus10009021.g Lus10029925.g Lus10024884.g Lus10036874.g Lus10026567.g Lus10030547.g Lus10002314.g Lus10019914.g Lus10007817.g Lus10018131.g Lus10019540.g Lus10012612.g Lus10029099.g Lus10030455.g Lus10013931.g
Lus10013352.g Lus10036960.g Lus10002835.g Lus10001785.g Lus10010235.g Lus10034967.g Lus10014698.g Lus10027425.g Lus10001815.g Lus10039151.g Lus10042268.g Lus10023800.g Lus10030301.g Lus10037932.g Lus10008848.g Lus10007294.g Lus10015409.g Lus10001609.g Lus10013977.g Lus10006640.g Lus10015719.g Lus10005996.g Lus10024248.g Lus10021631.g Lus10010484.g
Lus10023949.g Lus10022718.g Lus10034113.g Lus10020107.g Lus10002962.g Lus10035990.g Lus10019492.g Lus10017252.g Lus10019240.g Lus10010529.g Lus10004105.g Lus10020068.g Lus10028627.g Lus10034137.g Lus10012678.g Lus10006590.g Lus10003570.g Lus10012254.g Lus10023871.g Lus10020282.g Lus10021473.g Lus10009519.g Lus10003432.g Lus10042909.g Lus10015854.g
Lus10023077.g Lus10015529.g Lus10003254.g Lus10017128.g Lus10023696.g Lus10020385.g Lus10007495.g Lus10020456.g Lus10002416.g Lus10025153.g Lus10021266.g Lus10008872.g Lus10032972.g Lus10017681.g Lus10029194.g Lus10001101.g Lus10026726.g Lus10018449.g Lus10025518.g Lus10010442.g Lus10021340.g Lus10031462.g Lus10039816.g Lus10041750.g Lus10036694.g
Lus10023222.g Lus10033056.g Lus10000688.g Lus10020069.g Lus10002206.g Lus10019667.g Lus10027863.g Lus10028035.g Lus10034346.g Lus10028589.g Lus10015800.g Lus10015728.g Lus10033262.g Lus10017041.g Lus10027990.g Lus10004463.g Lus10029889.g Lus10016661.g Lus10025548.g Lus10009656.g Lus10006224.g Lus10012808.g Lus10004978.g Lus10034119.g Lus10023141.g
Lus10007021.g Lus10007037.g Lus10008139.g Lus10001878.g Lus10010669.g Lus10021495.g Lus10037072.g Lus10004095.g Lus10021362.g Lus10020572.g Lus10001580.g Lus10022789.g Lus10036647.g Lus10006749.g Lus10041924.g Lus10028409.g Lus10012371.g Lus10026904.g Lus10034298.g Lus10035694.g Lus10039158.g Lus10021896.g Lus10022085.g Lus10001481.g Lus10024927.g
Lus10005106.g Lus10014023.g Lus10002476.g Lus10042327.g Lus10008605.g Lus10037749.g Lus10011502.g Lus10016930.g Lus10004695.g Lus10005743.g Lus10003676.g Lus10011712.g Lus10038665.g Lus10013124.g Lus10040780.g Lus10019646.g Lus10008025.g Lus10031986.g Lus10009052.g Lus10033893.g Lus10042186.g Lus10001288.g Lus10040985.g Lus10022099.g Lus10021901.g
Lus10022356.g Lus10042591.g Lus10034966.g Lus10033478.g Lus10041992.g Lus10005034.g Lus10017478.g Lus10021004.g Lus10023467.g Lus10026388.g Lus10011054.g Lus10025898.g Lus10004312.g Lus10024667.g Lus10038355.g Lus10005923.g Lus10016790.g Lus10025688.g Lus10035165.g Lus10035207.g Lus10011346.g Lus10006304.g Lus10002347.g Lus10001265.g Lus10021897.g
Lus10012238.g Lus10028135.g Lus10013849.g Lus10032341.g Lus10018048.g Lus10017193.g Lus10024738.g Lus10008847.g Lus10040910.g Lus10037412.g Lus10019323.g Lus10011800.g Lus10020996.g Lus10027886.g Lus10027282.g Lus10022868.g Lus10021892.g Lus10013941.g Lus10033044.g Lus10026548.g Lus10020289.g Lus10002814.g Lus10003030.g Lus10019763.g Lus10025149.g
Lus10032545.g Lus10029957.g Lus10029273.g Lus10017615.g Lus10021396.g Lus10024625.g Lus10040030.g Lus10034852.g Lus10020290.g Lus10023468.g Lus10035338.g Lus10038867.g Lus10005145.g Lus10006133.g Lus10020462.g Lus10008800.g Lus10035361.g Lus10003690.g Lus10027804.g Lus10005111.g Lus10019194.g Lus10029731.g Lus10028799.g Lus10010858.g Lus10003480.g
Lus10022546.g Lus10029240.g Lus10034643.g Lus10007888.g Lus10001102.g Lus10016419.g Lus10014850.g Lus10039265.g Lus10010598.g Lus10022301.g Lus10035642.g Lus10023879.g Lus10025240.g Lus10041727.g Lus10003575.g Lus10019830.g Lus10024982.g Lus10021090.g Lus10038869.g Lus10011016.g Lus10004283.g Lus10016361.g Lus10011574.g Lus10027351.g Lus10001722.g
Lus10043129.g Lus10018765.g Lus10011153.g Lus10035477.g Lus10009660.g Lus10008782.g Lus10016634.g Lus10024169.g Lus10015167.g Lus10018402.g Lus10008900.g Lus10005926.g Lus10012826.g Lus10036556.g Lus10034084.g Lus10013488.g Lus10042246.g Lus10042449.g Lus10037284.g Lus10037006.g Lus10043384.g Lus10009686.g Lus10035067.g Lus10002996.g Lus10024879.g
Lus10019277.g Lus10012713.g Lus10032391.g Lus10007781.g Lus10015981.g Lus10017165.g Lus10026027.g Lus10009747.g Lus10012442.g Lus10002185.g Lus10036557.g Lus10024204.g Lus10008401.g Lus10008166.g Lus10043238.g Lus10039856.g Lus10006928.g Lus10007771.g Lus10012344.g Lus10027744.g Lus10028282.g Lus10037937.g Lus10022290.g Lus10039030.g Lus10007965.g
Lus10028685.g Lus10013327.g Lus10000492.g Lus10000965.g Lus10007617.g Lus10041882.g Lus10028016.g Lus10020418.g Lus10012055.g Lus10031267.g Lus10008839.g Lus10031826.g Lus10015080.g Lus10019034.g Lus10005216.g Lus10015228.g Lus10035693.g Lus10039322.g Lus10027255.g Lus10005110.g Lus10037073.g Lus10008475.g Lus10028453.g Lus10015909.g Lus10019037.g
Lus10000924.g Lus10023344.g Lus10004460.g Lus10009614.g Lus10031240.g Lus10043116.g Lus10008097.g Lus10007792.g Lus10038451.g Lus10043155.g Lus10035402.g Lus10026980.g Lus10018769.g Lus10010238.g Lus10042147.g Lus10017385.g Lus10005597.g Lus10030402.g Lus10031712.g Lus10017771.g Lus10011506.g Lus10040418.g Lus10014325.g Lus10013331.g Lus10012215.g
Lus10023853.g Lus10012814.g Lus10015479.g Lus10018246.g Lus10000968.g Lus10023121.g Lus10035449.g Lus10021628.g Lus10035036.g Lus10003715.g Lus10018396.g Lus10006225.g Lus10005342.g Lus10036476.g Lus10023237.g Lus10041291.g Lus10040658.g Lus10012051.g Lus10008630.g Lus10007123.g Lus10009659.g Lus10006717.g Lus10009539.g Lus10012190.g Lus10018479.g
Lus10011590.g Lus10032233.g Lus10003743.g Lus10008214.g Lus10005915.g Lus10028429.g Lus10024144.g Lus10037710.g Lus10000663.g Lus10021987.g Lus10033129.g Lus10011860.g Lus10003664.g Lus10022849.g Lus10012970.g Lus10041884.g Lus10008990.g Lus10008862.g Lus10026404.g Lus10040019.g Lus10021790.g Lus10008237.g Lus10041052.g Lus10036931.g Lus10003045.g
Lus10028318.g Lus10018730.g Lus10032277.g Lus10001837.g Lus10010285.g Lus10019078.g Lus10013099.g Lus10009575.g Lus10011245.g Lus10013717.g Lus10030449.g Lus10008259.g Lus10021196.g Lus10007954.g Lus10031502.g Lus10016830.g Lus10019628.g Lus10000591.g Lus10035337.g Lus10002441.g Lus10003292.g Lus10022200.g Lus10018801.g Lus10018400.g Lus10038426.g
Lus10027390.g Lus10023515.g Lus10011270.g Lus10019598.g Lus10007952.g Lus10004216.g Lus10004419.g Lus10032728.g Lus10029420.g Lus10039193.g Lus10010007.g Lus10035074.g Lus10007253.g Lus10002298.g Lus10017568.g Lus10037676.g Lus10017493.g Lus10006460.g Lus10006664.g Lus10012481.g Lus10008628.g Lus10027304.g Lus10034169.g Lus10038256.g Lus10038996.g
Lus10003967.g Lus10019493.g Lus10002588.g Lus10041845.g Lus10031422.g Lus10043219.g Lus10018103.g Lus10021903.g Lus10006162.g Lus10028393.g Lus10022001.g Lus10022300.g Lus10028255.g Lus10000848.g Lus10018695.g Lus10040038.g Lus10035315.g Lus10019814.g Lus10023205.g Lus10011635.g Lus10028699.g Lus10032247.g Lus10026729.g Lus10007029.g Lus10033327.g
Lus10001763.g Lus10007064.g Lus10003008.g Lus10006069.g Lus10027812.g Lus10040847.g Lus10043205.g Lus10030665.g Lus10040008.g Lus10012895.g Lus10038215.g Lus10033493.g Lus10028583.g Lus10013350.g Lus10034030.g Lus10007955.g Lus10004228.g Lus10032504.g Lus10035331.g Lus10035275.g Lus10012033.g Lus10009453.g Lus10017201.g Lus10025026.g Lus10040298.g
Lus10035570.g Lus10020627.g Lus10010447.g Lus10018024.g Lus10021511.g Lus10026614.g Lus10009304.g Lus10018785.g Lus10009022.g Lus10034347.g Lus10000375.g Lus10011154.g Lus10032157.g Lus10003620.g Lus10030470.g Lus10017892.g Lus10043002.g Lus10042269.g Lus10024768.g Lus10019891.g Lus10042263.g Lus10008817.g Lus10018617.g Lus10031079.g Lus10018353.g
Lus10037201.g Lus10009500.g Lus10010872.g Lus10005046.g Lus10016787.g Lus10012944.g Lus10018575.g Lus10042182.g Lus10005535.g Lus10009778.g Lus10041802.g Lus10029220.g Lus10014832.g Lus10000986.g Lus10020435.g Lus10016135.g Lus10039415.g Lus10036533.g Lus10031529.g Lus10005244.g Lus10017464.g Lus10025127.g Lus10003957.g Lus10040512.g Lus10011918.g
Lus10037670.g Lus10041352.g Lus10015325.g Lus10007544.g Lus10040678.g Lus10042589.g Lus10015944.g Lus10008238.g Lus10011572.g Lus10003619.g Lus10023305.g Lus10033591.g Lus10041883.g Lus10033331.g Lus10005259.g Lus10022372.g Lus10030377.g Lus10023466.g Lus10041726.g Lus10031096.g Lus10025150.g Lus10007002.g Lus10001487.g Lus10028582.g Lus10032787.g
Lus10025934.g Lus10017194.g Lus10014322.g Lus10038214.g Lus10007321.g Lus10020839.g Lus10023801.g Lus10015459.g Lus10014014.g Lus10011892.g Lus10000484.g Lus10034633.g Lus10013918.g
